Organism: Pseudolysobacter antarcticus. Proteins placed by automatic annotation (unreviewed entries).

Member: tRNA (guanine(46)-N(7))-methyltransferase (EC 2.1.1.33). Genes: trmB (ELE36_17100, A0A411HN78)
  guanosine(46) in tRNA + S-adenosyl-L-methionine = N(7)-methylguanosine(46) in tRNA + S-adenosyl-L-homocysteine [RHEA:42708]

Pathway: N(7)-methylguanine-tRNA biosynthesis (trna modification) in Pseudolysobacter antarcticus.
